1241978.5 (emmamglass/ProbioticsAndWomensHealth): Geraniol degradation
Organism: Chryseobacterium bernardetii
5 reactions and 5 genes.
The model file names no subsystems; reactions are grouped by the subsystem or pathway that their identifiers have in BiGG, VMH, KEGG or MetaCyc, so a group may be only a fragment of its pathway.
The model names genes by KEGG entries, such as cben:EG339_05975. These are probably homologs, not this organism's own genes.

1. 3-Hydroxy-3-(4-Methylpent-3-En-1-Yl)Glutaryl-Coa Acetate-Lyase (7-Methyl-3-Oxooct-6-Enoyl-Coa-Forming) (rxn07879_c), EC 4.1.3.26, 4.1.3.4
   3-Hydroxy-3-(4-methylpent-3-en-1-yl)glutaryl-CoA <-> 7-Methyl-3-oxo-6-octenoyl-CoA + Acetate  (cytosol)
   Genes: cben:EG339_05975

2. 7-methyl-3-oxo-6-octenoyl-CoA:acetyl-CoA C-acyltransferase (rxn07880_c), EC 2.3.1.-, 2.3.1.16
   7-Methyl-3-oxo-6-octenoyl-CoA + CoA <-> 5-Methylhex-4-enoyl-CoA + Acetyl-CoA  (cytosol)
   Genes: cben:EG339_17240 or cben:EG339_08555

3. 3-methylcrotonyl-CoA:acetyl-CoA C-acyltransferase (rxn07884_c), EC 2.3.1.-, 2.3.1.16
   5-Methyl-3-oxo-4-hexenoyl-CoA + CoA <-> Dimethylacryloyl-CoA + Acetyl-CoA  (cytosol)
   Genes: cben:EG339_17240 or cben:EG339_08555

4. 3-hydroxy-5-methylhex-4-enoyl-CoA hydro-lyase (rxn07882_c), EC 4.2.1.-, 4.2.1.17
   (2E)-5-Methylhexa-2,4-dienoyl-CoA + H2O <-> 3-Hydroxy-5-methylhex-4-enoyl-CoA  (cytosol)
   Genes: ngv:CDO52_07320

5. 3-hydroxy-5-methylhex-4-enoyl-CoA:NAD+ oxidoreductase (rxn07883_c), EC 1.1.1.35
   3-Hydroxy-5-methylhex-4-enoyl-CoA + NAD <-> 5-Methyl-3-oxo-4-hexenoyl-CoA + NADH + H+  (cytosol)
   Genes: cben:EG339_23085 or ngv:CDO52_07320

Genes: cben:EG339_17240, cben:EG339_08555, cben:EG339_23085, ngv:CDO52_07320, cben:EG339_05975